One subsystem of EMBL GEMs Anaplasma centrale str Israel, a genome-scale metabolic model of Anaplasma centrale str Israel: 3 reactions and 1 gene.
The model file names no subsystems; reactions are grouped by the subsystem or pathway that their identifiers have in BiGG, VMH, KEGG or MetaCyc, so a group may be only a fragment of its pathway.

- ATP + Deoxycytidine -> ADP + DCMP + H+ in the cytosol. Deoxycytidine kinase (EC 2.7.1.145, 2.7.1.213, 2.7.1.74), no gene assigned.
- ATP + Deoxyinosine -> ADP + DIMP in the cytosol. Deoxyinosine kinase, no gene assigned.
- ATP + 2-(Formamido)-N1-(5-phospho-D-ribosyl)acetamidine -> ADP + 5-amino-1-(5-phospho-D-ribosyl)imidazole + H+ + Phosphate in the cytosol. Phosphoribosylaminoimidazole synthetase (EC 6.3.3.1), encoded by WP_041651131.1.

Subsystem: Nucleotides and nucleic acids